One subsystem of 16bestgem Heterosigma akashiwo, a genome-scale metabolic model of Heterosigma akashiwo: 3 reactions and 17 genes.

1. beta-D-Glucose 6-phosphate ketol-isomerase
   α-D-glucose 6-phosphate <=> β-D-fructofuranose 6-phosphate  (cytosol)
   Genes: (H_akashiwo_Contig32_69_6) or (H_akashiwo_Contig500_5_1) or (H_akashiwo_Contig444_10_1)

2. alpha-D-Glucose 1-phosphate 1,6-phosphomutase
   α-D-glucopyranose 1-phosphate <=> D-glucopyranose 6-phosphate  (cytosol)
   Genes: (H_akashiwo_Contig350_4_1 and H_akashiwo_Contig99_28_1) or (H_akashiwo_Contig1906_1_3) or (H_akashiwo_Contig3651_4_1 and H_akashiwo_Contig3651_1_1) or (H_akashiwo_Contig3651_4_1 and H_akashiwo_Contig870_8_1 and H_akashiwo_Contig3651_1_1) or (H_akashiwo_Contig350_3_1) or (H_akashiwo_Contig1089_11_1) or (H_akashiwo_Contig1906_1_4)

3. UDP-N-acetyl-D-glucosamine:chitin
   UDP-N-acetyl-α-D-glucosamine + chitin => UDP + chitin  (cytosol)
   Genes: (H_akashiwo_Contig45_33_1 and H_akashiwo_Contig45_32_1 and H_akashiwo_Contig45_30_1) or (H_akashiwo_Contig81_7_1) or (H_akashiwo_Contig470_8_1)

Genes: H_akashiwo_Contig45_33_1, H_akashiwo_Contig45_32_1, H_akashiwo_Contig45_30_1, H_akashiwo_Contig81_7_1, H_akashiwo_Contig470_8_1, H_akashiwo_Contig32_69_6, H_akashiwo_Contig500_5_1, H_akashiwo_Contig444_10_1, H_akashiwo_Contig350_4_1, H_akashiwo_Contig99_28_1, H_akashiwo_Contig1906_1_3, H_akashiwo_Contig3651_4_1, H_akashiwo_Contig3651_1_1, H_akashiwo_Contig870_8_1, H_akashiwo_Contig350_3_1, H_akashiwo_Contig1089_11_1, H_akashiwo_Contig1906_1_4

Subsystem: chitin biosynthesis